Organism: Trifolium pratense
Source: MapMan bin assignment (PLAZA 5.0)

Genes assigned to this bin (2):
- TPR.G26856
- TPR.G38901

MapMan bin: Multi-process regulation > G-protein-dependent signalling > G-protein coupled receptor (GPCR)
Identifier: 27.9.1
Parent bin: Multi-process regulation > G-protein-dependent signalling
